Biosynthesis of various plant secondary metabolites - Luteibacter anthropi
KEGG pathway lanh00999
Organism: Luteibacter anthropi (Prokaryotes > Bacteria > other Gammaproteobacteria > Luteibacter)
Derived from the reference map by orthology, which does not show that the pathway is active here.
Class: Metabolism > Biosynthesis of other secondary metabolites

## Reactions
* L-Methionine => S-Adenosyl-L-methionine. Orthophosphate + Diphosphate + S-Adenosyl-L-methionine <=> ATP + L-Methionine + H2O (R00177, EC 2.5.1.6). Catalysed by S-adenosylmethionine synthetase: metK (KR767_10315).
* cis-beta-D-Glucosyl-2-hydroxycinnamate => cis-2-Hydroxycinnamate. cis-beta-D-Glucosyl-2-hydroxycinnamate + H2O <=> cis-2-Hydroxycinnamate + D-Glucose (R04998, EC 3.2.1.21). Catalysed by beta-glucosidase: KR767_06185, KR767_07450.
* 3-Dehydroshikimate => 3,5-Dehydroshikimate. 3-Dehydroshikimate + NADP+ <=> 3,5-Dehydroshikimate + NADPH + H+ (R12885, EC 1.1.1.25). Catalysed by shikimate dehydrogenase: aroE (KR767_06975).
